Phosphatidylglycerol biosynthesis in Oryctolagus cuniculus

Class: Phospholipid metabolism. Proteins placed by automatic annotation (unreviewed entries).

Sub-pathway: phosphatidylglycerol from CDP-diacylglycerol
Step 1 of 2: CDP-diacylglycerol--glycerol-3-phosphate 1-phosphatidyltransferase (EC 2.7.8.5). Genes: ENSOCUG00000002278.3 (G1SH69)
  a CDP-1,2-diacyl-sn-glycerol + sn-glycerol 3-phosphate = a 1,2-diacyl-sn-glycero-3-phospho-(1'-sn-glycero-3'-phosphate) + CMP + H(+) [RHEA:12593]
